Valine, leucine, and isoleucine metabolism in Prevotella ruminicola 23
Subsystem of AGORA2 Prevotella ruminicola 23, a genome-scale metabolic model of Prevotella ruminicola 23, version 2.01. It holds 26 reactions and 14 genes.
Reactions are grouped by the subsystem they have in other AGORA2 strains.

1. dihydroxy-acid dehydratase (2,3-dihydroxy-3-methylbutanoate) (DHAD1), EC 4.2.1.9
   (R)-2,3-Dihydroxy-3-methylbutanoate → 3-methyl-2-oxobutanoate + H2O  (cytoplasm)
   Genes: 264731.4.1032.peg

2. 3-methyl-2-oxobutanoate synthase (3MOBS), EC 2.3.3.13, 4.1.3.12
   3-Carboxy-3-hydroxy-4-methylpentanoate + CoA + H+ ⇌ 3-methyl-2-oxobutanoate + Acetyl-CoA + H2O  (cytoplasm)
   Genes: 264731.4.701.peg

3. Valine Transaminase (VALTA), EC 2.6.1.42, 2.6.1.6
   2-Oxoglutarate + L-valine ⇌ 3-methyl-2-oxobutanoate + L-glutamate  (cytoplasm)
   Genes: 264731.4.159_18.peg

4. Isoleucine Transaminase (ILETA), EC 2.6.1.42
   2-Oxoglutarate + L-isoleucine ⇌ 3-methyl-2-oxopentanoate + L-glutamate  (cytoplasm)
   Genes: 264731.4.159_18.peg

5. 2-oxoisovalerate dehydrogenase (acylating; 3-methyl-2-oxopentanoate) (OIVD3), EC 1.2.1.25
   3-methyl-2-oxopentanoate + CoA + NAD+ → 2-methylbutanoyl-CoA(4-) + CO2 + NADH  (cytoplasm)

6. Leucine Transaminase (LEUTA), EC 2.6.1.42, 2.6.1.6, 2.6.1.67
   2-Oxoglutarate + L-leucine ⇌ 4-methyl-2-oxopentanoate + L-glutamate  (cytoplasm)
   Genes: 264731.4.159_18.peg

7. 2-oxoisovalerate dehydrogenase (acylating; 4-methyl-2-oxopentaoate) (OIVD1r), EC 1.2.1.25
   4-methyl-2-oxopentanoate + CoA + NAD+ ⇌ CO2 + Isovaleryl-CoA + NADH  (cytoplasm)

8. citramalate synthase (CITRAMALS)
   Acetyl-CoA + H2O + Pyruvate → (R)-2-Methylmalate + CoA + H+  (cytoplasm)
   Genes: 264731.4.704.peg

9. (2R,3S)-3-methylmalate:NAD+ oxidoreductase (IPMD2)
   D-erythro-3-Methylmalate + NAD+ → 2-Oxobutanoate + CO2 + NADH  (cytoplasm)
   Genes: 264731.4.705.peg

10. (S)-2-Aceto-2-hydroxybutanoate pyruvate-lyase (carboxylating) (ACHBPL), EC 2.2.1.6
   2-Oxobutanoate + Hydroxy ethyl Thiamin diphosphate ⇌ (S)-2-Aceto-2-hydroxybutanoate + Thiamine diphosphate  (cytoplasm)
   Genes: 264731.4.1030_7.peg or 264731.4.1031_6.peg

11. (S)-2-Aceto-2-hydroxybutanoate isomerase (2AHBUTI), EC 1.1.1.86, 5.4.99.3
   (S)-2-Aceto-2-hydroxybutanoate ⇌ (R)-3-Hydroxy-3-methyl-2-oxopentanoate  (cytoplasm)
   Genes: g.559.peg.2488 or g.559.peg.2488

12. (R)-2,3-Dihydroxy-3-methylpentanoate:NADP+ oxidoreductase (23DHMPO), EC 1.1.1.86
   (R)-2,3-Dihydroxy-3-methylpentanoate + NADP+ ⇌ (R)-3-Hydroxy-3-methyl-2-oxopentanoate + H+ + NADPH  (cytoplasm)
   Genes: g.559.peg.2488 or g.559.peg.2488

13. ketol-acid reductoisomerase (2-Acetolactate) (KARA2), EC 1.1.1.86
   (S)-2-Aceto-2-hydroxybutanoate + H+ + NADPH ⇌ (R)-2,3-Dihydroxy-3-methylpentanoate + NADP+  (cytoplasm)
   Genes: 264731.4.527.peg

14. Dihydroxy-acid dehydratase (2,3-dihydroxy-3-methylpentanoate) (DHAD2), EC 4.2.1.9
   (R)-2,3-Dihydroxy-3-methylpentanoate → 3-methyl-2-oxopentanoate + H2O  (cytoplasm)
   Genes: 264731.4.1032.peg

15. pyruvatethiamin diphosphate acetaldehydetransferase (ACLS_a), EC 2.2.1.6
   H+ + Pyruvate + Thiamine diphosphate → CO2 + Hydroxy ethyl Thiamin diphosphate  (cytoplasm)
   Genes: 264731.4.peg.1030 or 264731.4.peg.1031

16. 2-Acetolactate pyruvate-lyase (carboxylating) (ACLS_b), EC 2.2.1.6
   (S)-2-Acetolactate + Thiamine diphosphate ⇌ Hydroxy ethyl Thiamin diphosphate + Pyruvate  (cytoplasm)
   Genes: 264731.4.1030_7.peg or 264731.4.1031_6.peg

17. 3-isopropylmalate dehydrogenase (EC 1.1.1.85) (IPMDr)
   3-Carboxy-2-hydroxy-4-methylpentanoate + NAD+ ⇌ 3-Carboxy-4-methyl-2-oxopentanoate + H+ + NADH  (cytoplasm)
   Genes: 264731.4.705.peg

18. 2-Oxo-4-methyl-3-carboxypentanoate decarboxylation (OMCDC), EC 1.1.1.85
   3-Carboxy-4-methyl-2-oxopentanoate + H+ → 4-methyl-2-oxopentanoate + CO2  (cytoplasm)

19. 3-isopropylmalate dehydratase (IPPMIa), EC 4.2.1.33
   3-Carboxy-2-hydroxy-4-methylpentanoate ⇌ 2-Isopropylmaleate + H2O  (cytoplasm)
   Genes: 264731.4.702_15.peg or 264731.4.703_16.peg

20. 2-isopropylmalate hydratase (IPPMIb), EC 4.2.1.33
   2-Isopropylmaleate + H2O ⇌ 3-Carboxy-3-hydroxy-4-methylpentanoate  (cytoplasm)
   Genes: 264731.4.702_15.peg or 264731.4.703_16.peg

21. ketol-acid reductoisomerase (2,3-dihydroxy-3-methylbutanoate) (KARA1), EC 1.1.1.86
   (R)-2,3-Dihydroxy-3-methylbutanoate + NADP+ ⇌ (S)-2-Acetolactate + H+ + NADPH  (cytoplasm)
   Genes: 264731.4.527.peg

22. (S)-2-Acetolactate isomerase (ALACI), EC 5.4.99.3, 1.1.1.86
   (S)-2-Acetolactate ⇌ 2-Oxo-3-hydroxyisovalerate  (cytoplasm)
   Genes: 264731.4.527.peg

23. ketol-acid reductoisomerase (2,3-dihydroxy-3-methylbutanoate) (KARA3), EC 1.1.1.86
   (R)-2,3-Dihydroxy-3-methylbutanoate + NADP+ ⇌ 2-Oxo-3-hydroxyisovalerate + H+ + NADPH  (cytoplasm)
   Genes: 264731.4.527.peg

24. Leucine oxidation by gut bacteria (LEUO)
   2 H2O + 3 L-leucine → CO2 + 2 Isocaproate + Isovalerate, 3-Methylbutanoate + 3 Ammonium  (cytoplasm)

25. Methylmalonyl Coenzyme A Decarboxylase (MMCD), EC 4.1.1.9
   H+ + (S)-methylmalonyl-CoA(5-) → CO2 + Propanoyl-CoA  (cytoplasm)
   Genes: g.559.peg.493

26. Valine oxidation by gut bacteria (VALO)
   4 H2O + 5 L-valine → CO2 + H+ + 6 Isobutyrate, 2-Methylpropanoate + 5 Ammonium  (cytoplasm)